MapMan bin: Solute transport > carrier-mediated transport > IT superfamily > putative silicon efflux transporter (LSI2)
Species: Secale cereale
Database: MapMan bin assignment (PLAZA 5.0)
Identifier: 24.2.7.2
Parent bin: Solute transport > carrier-mediated transport > IT superfamily

Genes assigned to this bin (9):
GWHGASIY034354, GWHGASIY002715, GWHGASIY027968, GWHGASIY002709, GWHGASIY034359, GWHGASIY043484, GWHGASIY037659, GWHGASIY002015, GWHGASIY027967
